Riboflavin biosynthesis in Pedobacter hartonius

Class: Cofactor biosynthesis. Proteins placed by automatic annotation (unreviewed entries).

Sub-pathway: 2-hydroxy-3-oxobutyl phosphate from D-ribulose 5-phosphate
Step 1 of 1: 3,4-dihydroxy-2-butanone-4-phosphate synthase (EC 4.1.99.12). Genes: ribB (SAMN05443550_101510, A0A1H3X5U9)
  D-ribulose 5-phosphate = (2S)-2-hydroxy-3-oxobutyl phosphate + formate + H(+) [RHEA:18457]
Step 1 of 1: 3,4-dihydroxy-2-butanone-4-phosphate synthase (EC 4.1.99.12); GTP cyclohydrolase II (EC 3.5.4.25). Genes: ribBA (SAMN05443550_10513, A0A1H4DMZ0)
  D-ribulose 5-phosphate = (2S)-2-hydroxy-3-oxobutyl phosphate + formate + H(+) [RHEA:18457]
  GTP + 4 H2O = 2,5-diamino-6-hydroxy-4-(5-phosphoribosylamino)-pyrimidine + formate + 2 phosphate + 3 H(+) [RHEA:23704]

Sub-pathway: 5-amino-6-(D-ribitylamino)uracil from GTP
Step 2 of 4: diaminohydroxyphosphoribosylaminopyrimidine deaminase (EC 3.5.4.26); 5-amino-6-(5-phosphoribosylamino)uracil reductase (EC 1.1.1.193). Genes: SAMN05443550_11567 (A0A1H4HC31)
  2,5-diamino-6-hydroxy-4-(5-phosphoribosylamino)-pyrimidine + H2O + H(+) = 5-amino-6-(5-phospho-D-ribosylamino)uracil + NH4(+) [RHEA:21868]
  5-amino-6-(5-phospho-D-ribitylamino)uracil + NADP(+) = 5-amino-6-(5-phospho-D-ribosylamino)uracil + NADPH + H(+) [RHEA:17845]

Sub-pathway: riboflavin from 2-hydroxy-3-oxobutyl phosphate and 5-amino-6-(D-ribitylamino)uracil
Step 1 of 2: 6,7-dimethyl-8-ribityllumazine synthase (EC 2.5.1.78). Genes: ribH (SAMN05443550_102157, A0A1H3YXC0)
  (2S)-2-hydroxy-3-oxobutyl phosphate + 5-amino-6-(D-ribitylamino)uracil = 6,7-dimethyl-8-(1-D-ribityl)lumazine + phosphate + 2 H2O + H(+) [RHEA:26152]
